Phospholipid metabolism in Mangrovibacter plantisponsor

Class: Lipid metabolism. Proteins placed by automatic annotation (unreviewed entries).

Member: acyl phosphate:glycerol-3-phosphate acyltransferase (EC 2.3.1.275). Genes: plsY (DES37_101539, A0A317Q8P1)
  an acyl phosphate + sn-glycerol 3-phosphate = a 1-acyl-sn-glycero-3-phosphate + phosphate [RHEA:34075]
Member: phosphate acyltransferase (EC 2.3.1.274). Genes: plsX (DES37_10469, A0A317Q4D3)
  a fatty acyl-[ACP] + phosphate = an acyl phosphate + holo-[ACP] [RHEA:42292]
